Pathway: DNA replication - Methylocapsa polymorpha
KEGG pathway mpol03030
Organism: Methylocapsa polymorpha (Prokaryotes > Bacteria > Alphaproteobacteria > Methylocapsa)
Genes are placed on KEGG's reference pathway by orthology. The organism may not use every step.
Class: Genetic Information Processing > Replication and repair

[Genes]
* dnaQ (RZS28_07670): (GenBank) DNA polymerase III subunit epsilon [K02342; EC 2.7.7.7]
* RZS28_15970: exonuclease domain-containing protein [K02342; EC 2.7.7.7]
* dnaE (RZS28_09940): (GenBank) DNA polymerase III subunit alpha [K02337; EC 2.7.7.7]
* RZS28_00410: DNA polymerase III subunit gamma/tau [K02343; EC 2.7.7.7]
* RZS28_16655: DNA polymerase III subunit delta' [K02341; EC 2.7.7.7]
* holA (RZS28_15470): (GenBank) DNA polymerase III subunit delta [K02340; EC 2.7.7.7]
* RZS28_10175: DNA polymerase III subunit chi [K02339; EC 2.7.7.7]
* dnaN (RZS28_06465): (GenBank) DNA polymerase III subunit beta [K02338; EC 2.7.7.7]
* RZS28_17645: replicative DNA helicase [K02314; EC 5.6.2.3]
* dnaG (RZS28_13615): (GenBank) DNA primase [K02316; EC 2.7.7.101]
* ssb (RZS28_10110): (GenBank) single-stranded DNA-binding protein [K03111]
* rnhA (RZS28_10205): (GenBank) ribonuclease HI [K03469; EC 3.1.26.4]
* RZS28_13775: ribonuclease HII [K03470; EC 3.1.26.4]
* polA (RZS28_03265): (GenBank) DNA polymerase I [K02335; EC 2.7.7.7]
* ligA (RZS28_04480): (GenBank) NAD-dependent DNA ligase LigA [K01972; EC 6.5.1.2]
